UMP biosynthesis via salvage pathway in Dokdonia donghaensis DSW-1

Class: Pyrimidine metabolism. Proteins placed by automatic annotation (unreviewed entries).

Sub-pathway: UMP from uridine
Step 1 of 1: uridine/cytidine kinase (EC 2.7.1.48). Genes: NV36_07340 (A0A0A2GTT6)
  cytidine + ATP = CMP + ADP + H(+) [RHEA:24674]
  uridine + ATP = UMP + ADP + H(+) [RHEA:16825]
